Msx2
Organism: Mus musculus (translated from human by orthology)
Evidence: text mining, prediction, high-throughput screens or automatic expansion of pathway diagrams; not curated as such by hand
Identifier: Q03358
Protein name: Homeobox protein MSX-2

Text-mined or predicted regulation:
Gli2 (Transcription activator GLI2) represses transcription of Msx2 [TFactS, DoRothEA confidence D; PMID 14691458]
Lhx8 induces transcription of Msx2 [GEREDB; PMID 12703558]
Transcription factors without a cited paper, each regulates transcription of Msx2: Batf, Bcl11a, Ep300, Mef2a, Mef2c, Pax5, Sp1, Spi1, Tcf12 [ENCODE-distal]; Ctbp2, Suz12 [ENCODE-proximal]; Ctcf, E2f1, Egr1, Fos, Foxa1, Gata3, Sox2, Stat1, Tfap2c [PAZAR, DoRothEA confidence D]; Kmt2a [IntAct, DoRothEA confidence D]; Pcgf2 [ReMap, DoRothEA confidence D]